Oxidoreductases: acting on superoxide as acceptor (EC 1.15) in the metabolic network seed_Seed99287_1 of Salmonella typhimurium (strain LT2 / SGSC1412 / ATCC 700720)

- superoxide:superoxide oxidoreductase (rxn00206): 2 superoxide + 2 H(+) => H2O2 + O2 [cytoplasm]. Genes: peg.1011 or peg.1385 or peg.1394 or peg.3909 or peg.891. EC 1.15.1.1
